# Glycerophospholipid metabolism - Paenibacillus elgii
KEGG pathway pelg00564
Organism: Paenibacillus elgii (Prokaryotes > Bacteria > Bacilli > Paenibacillus)
The steps and any description are KEGG's general ones. This genome's genes are matched to them by orthology.
Only part of this genome's gene assignments is listed here.
Class: Metabolism > Lipid metabolism

Phosphatidylethanolamine (PE) biosynthesis, PA => PS => PE (module M00093, complete in this genome)
(1) Phosphatidate => CDP-diacylglycerol. Reaction R01799.
(2) CDP-diacylglycerol => Phosphatidylserine. CDP-diacylglycerol + L-Serine <=> CMP + Phosphatidylserine (R01800, EC 2.7.8.8). Catalysed by CDP-diacylglycerol---serine O-phosphatidyltransferase: pssA (ACJ7K1_13100), pssA (ACJ7K1_34135).
(3) Phosphatidylserine => Phosphatidylethanolamine. Phosphatidylserine <=> Phosphatidylethanolamine + CO2 (R02055, EC 4.1.1.65). Catalysed by phosphatidylserine decarboxylase: asd (ACJ7K1_21175), asd (ACJ7K1_23530).

Further reactions
  1,2-Diacyl-sn-glycerol => Phosphatidate. ATP + 1,2-Diacyl-sn-glycerol <=> ADP + Phosphatidate (R02240, EC 2.7.1.107). Catalysed by diacylglycerol kinase (ATP): ACJ7K1_20645.
  sn-Glycerol 1-phosphate => Heptaprenylglyceryl phosphate. sn-Glycerol 1-phosphate + all-trans-Heptaprenyl diphosphate <=> Heptaprenylglyceryl phosphate + Diphosphate (R12699, EC 2.5.1.-). Catalysed by heptaprenylglyceryl phosphate synthase: ACJ7K1_33740.
  sn-Glycerol 3-phosphate => 1-Acyl-sn-glycerol 3-phosphate. Acyl phosphate + sn-Glycerol 3-phosphate <=> 1-Acyl-sn-glycerol 3-phosphate + Orthophosphate (R12241, EC 2.3.1.275). Catalysed by acyl phosphate:glycerol-3-phosphate acyltransferase: plsY (ACJ7K1_12450).
  Ethanolamine <=> Acetaldehyde. Ethanolamine <=> Acetaldehyde + Ammonia (R00749, EC 4.3.1.7). Catalysed by ethanolamine ammonia-lyase large subunit: ACJ7K1_21380; ethanolamine ammonia-lyase small subunit: eutC (ACJ7K1_21375).
  CDP-diacylglycerol => Phosphatidylglycerophosphate. CDP-diacylglycerol + sn-Glycerol 3-phosphate <=> CMP + Phosphatidylglycerophosphate (R01801, EC 2.7.8.5). Catalysed by CDP-diacylglycerol---glycerol-3-phosphate 3-phosphatidyltransferase: pgsA (ACJ7K1_18495).
  Phosphatidylglycerol => Cardiolipin. 2 Phosphatidylglycerol <=> Cardiolipin + Glycerol (R07390, EC 2.7.8.-). Catalysed by cardiolipin synthase A/B: cls (ACJ7K1_15370).

Modules complete in this genome
  Phosphatidylethanolamine (PE) biosynthesis, PA => PS => PE (M00093)
